A KEGG organism pathway
Organism: Ectopseudomonas mendocina ymp (Prokaryotes > Bacteria > other Gammaproteobacteria > Ectopseudomonas)
Projected from a reference pathway through KEGG orthologs, so not all of it need apply to this organism.

Reaction sequence 1:
Step 1: Acetyl-CoA + Oxaloacetate <=> Citrate. Citrate + CoA <=> Acetyl-CoA + H2O + Oxaloacetate (R00351, EC 2.3.3.1). Catalysed by citrate synthase: Pmen_2508.
Step 2: Citrate <=> Isocitrate. Citrate <=> cis-Aconitate + H2O (R01325, EC 4.2.1.3). Catalysed by aconitate hydratase: Pmen_1903; aconitate hydratase 2 / 2-methylisocitrate dehydratase: Pmen_2578. Then: Isocitrate <=> cis-Aconitate + H2O (R01900, EC 4.2.1.3). Catalysed by aconitate hydratase: Pmen_1903; aconitate hydratase 2 / 2-methylisocitrate dehydratase: Pmen_2578. Alternatively: Citrate <=> Isocitrate (R01324, EC 4.2.1.3). Catalysed by aconitate hydratase: Pmen_1903; aconitate hydratase 2 / 2-methylisocitrate dehydratase: Pmen_2578.
Step 3: Isocitrate => 2-Oxoglutarate. Isocitrate + NADP+ <=> Oxalosuccinate + NADPH + H+ (R01899, EC 1.1.1.42). Catalysed by isocitrate dehydrogenase: Pmen_2397, Pmen_2396. Then: Oxalosuccinate <=> 2-Oxoglutarate + CO2 (R00268, EC 1.1.1.42). Catalysed by isocitrate dehydrogenase: Pmen_2397, Pmen_2396. Alternatively: Isocitrate + NADP+ <=> 2-Oxoglutarate + CO2 + NADPH + H+ (R00267, EC 1.1.1.42). Catalysed by isocitrate dehydrogenase: Pmen_2397, Pmen_2396.
Step 4: 2-Oxoglutarate + Enzyme N6-(lipoyl)lysine => [Dihydrolipoyllysine-residue succinyltransferase] S-succinyldihydrolipoyllysine. 2-Oxoglutarate + Thiamin diphosphate <=> 3-Carboxy-1-hydroxypropyl-ThPP + CO2 (R00621, EC 1.2.4.2). Catalysed by 2-oxoglutarate dehydrogenase E1 component: Pmen_2503. Then: 3-Carboxy-1-hydroxypropyl-ThPP + Enzyme N6-(lipoyl)lysine <=> [Dihydrolipoyllysine-residue succinyltransferase] S-succinyldihydrolipoyllysine + Thiamin diphosphate (R03316, EC 1.2.4.2). Catalysed by 2-oxoglutarate dehydrogenase E1 component: Pmen_2503. Alternatively: 2-Oxoglutarate + Enzyme N6-(lipoyl)lysine <=> [Dihydrolipoyllysine-residue succinyltransferase] S-succinyldihydrolipoyllysine + CO2 (R01700, EC 1.2.4.2). Catalysed by 2-oxoglutarate dehydrogenase E1 component: Pmen_2503.
Step 5: [Dihydrolipoyllysine-residue succinyltransferase] S-succinyldihydrolipoyllysine <=> Succinyl-CoA + Enzyme N6-(dihydrolipoyl)lysine. Succinyl-CoA + Enzyme N6-(dihydrolipoyl)lysine <=> CoA + [Dihydrolipoyllysine-residue succinyltransferase] S-succinyldihydrolipoyllysine (R02570, EC 2.3.1.61). Catalysed by 2-oxoglutarate dehydrogenase E2 component (dihydrolipoamide succinyltransferase): Pmen_2502.
Step 6: Enzyme N6-(dihydrolipoyl)lysine <=> Enzyme N6-(lipoyl)lysine. Enzyme N6-(dihydrolipoyl)lysine + NAD+ <=> Enzyme N6-(lipoyl)lysine + NADH + H+ (R07618, EC 1.8.1.4). Catalysed by dihydrolipoyl dehydrogenase: Pmen_1104, Pmen_2501.
Step 7: Succinyl-CoA <=> Succinate. ATP + Succinate + CoA <=> ADP + Orthophosphate + Succinyl-CoA (R00405, EC 6.2.1.5). Catalysed by succinyl-CoA synthetase alpha subunit: Pmen_2499; succinyl-CoA synthetase beta subunit: Pmen_2500.
Step 8: Succinate <=> Fumarate. Quinone + Succinate <=> Hydroquinone + Fumarate (R02164, EC 1.3.5.1). Catalysed by succinate dehydrogenase flavoprotein subunit: Pmen_2505; succinate dehydrogenase iron-sulfur subunit: Pmen_2504; succinate dehydrogenase cytochrome b subunit: Pmen_2507; succinate dehydrogenase membrane anchor subunit: Pmen_2506.
Step 9: Fumarate <=> (S)-Malate. (S)-Malate <=> Fumarate + H2O (R01082, EC 4.2.1.2). Catalysed by fumarate hydratase, class I: Pmen_3265; fumarate hydratase, class II: Pmen_1689.
Step 10: (S)-Malate => Oxaloacetate. (S)-Malate + Quinone <=> Oxaloacetate + Hydroquinone (R00361, EC 1.1.5.4). Catalysed by malate dehydrogenase (quinone): Pmen_3677, Pmen_3093.

Reaction sequence 2:
Step 1: Pyruvate + Thiamin diphosphate => 2-(alpha-Hydroxyethyl)thiamine diphosphate. Pyruvate + Thiamin diphosphate <=> 2-(alpha-Hydroxyethyl)thiamine diphosphate + CO2 (R00014, EC 1.2.4.1). Catalysed by pyruvate dehydrogenase E1 component: Pmen_0576.
Step 2: 2-(alpha-Hydroxyethyl)thiamine diphosphate + Enzyme N6-(lipoyl)lysine <=> [Dihydrolipoyllysine-residue acetyltransferase] S-acetyldihydrolipoyllysine + Thiamin diphosphate (R03270, EC 1.2.4.1). Catalysed by pyruvate dehydrogenase E1 component: Pmen_0576.
Step 3: [Dihydrolipoyllysine-residue acetyltransferase] S-acetyldihydrolipoyllysine <=> Acetyl-CoA + Enzyme N6-(dihydrolipoyl)lysine. Acetyl-CoA + Enzyme N6-(dihydrolipoyl)lysine <=> CoA + [Dihydrolipoyllysine-residue acetyltransferase] S-acetyldihydrolipoyllysine (R02569, EC 2.3.1.12). Catalysed by pyruvate dehydrogenase E2 component (dihydrolipoyllysine-residue acetyltransferase): Pmen_0575.
- Alternative to steps 1-3: Pyruvate => Acetyl-CoA. Pyruvate + CoA + NAD+ <=> Acetyl-CoA + CO2 + NADH + H+ (R00209, EC 1.2.1.104). Catalysed by pyruvate dehydrogenase E1 component: Pmen_0576; dihydrolipoyl dehydrogenase: Pmen_1104, Pmen_2501; pyruvate dehydrogenase E2 component (dihydrolipoyllysine-residue acetyltransferase): Pmen_0575.
Step 4: Enzyme N6-(dihydrolipoyl)lysine <=> Enzyme N6-(lipoyl)lysine. Reaction R07618 (Pmen_1104, Pmen_2501), as in step 6 of reaction sequence 1.

Further reactions:
- Oxaloacetate => Phosphoenolpyruvate. ATP + Oxaloacetate <=> ADP + Phosphoenolpyruvate + CO2 (R00341, EC 4.1.1.49). Catalysed by phosphoenolpyruvate carboxykinase (ATP): Pmen_0368.
- Pyruvate => Oxaloacetate. ATP + Pyruvate + HCO3- <=> ADP + Orthophosphate + Oxaloacetate (R00344, EC 6.4.1.1). Catalysed by pyruvate carboxylase subunit A: Pmen_4479; pyruvate carboxylase subunit B: Pmen_4478.

Name of this pathway: Citrate cycle (TCA cycle) - Ectopseudomonas mendocina ymp
KEGG pathway pmy00020
Class: Metabolism > Carbohydrate metabolism

The citrate cycle (TCA cycle, Krebs cycle) is an important aerobic pathway for the final steps of the oxidation of carbohydrates and fatty acids. The cycle starts with acetyl-CoA, the activated form of acetate, derived from glycolysis and pyruvate oxidation for carbohydrates and from beta oxidation of fatty acids. The two-carbon acetyl group in acetyl-CoA is transferred to the four-carbon compound of oxaloacetate to form the six-carbon compound of citrate. In a series of reactions two carbons in citrate are oxidized to CO2 and the reaction pathway supplies NADH for use in the oxidative phosphorylation and other metabolic processes. The pathway also supplies important precursor metabolites including 2-oxoglutarate. At the end of the cycle the remaining four-carbon part is transformed back to oxaloacetate. According to the genome sequence data, many organisms seem to lack genes for the full cycle, but contain genes for specific segments.

Modules complete in this genome:
- Citrate cycle, first carbon oxidation, oxaloacetate => 2-oxoglutarate (M00010)
- Citrate cycle, second carbon oxidation, 2-oxoglutarate => oxaloacetate (M00011)
- Gluconeogenesis, oxaloacetate => fructose-6P (M00003)
- Citrate cycle (TCA cycle, Krebs cycle) (M00009)
- Pyruvate oxidation, pyruvate => acetyl-CoA (M00307)
- Methylcitrate cycle (M00982)
